Glycine, serine and threonine metabolism in Sutterella megalosphaeroides
Subsystem of 2259134.3 (emmamglass/Bacterial_Pathogens_GENRE_Database), a genome-scale metabolic model of Sutterella megalosphaeroides. It holds 14 reactions and 13 genes.
The model file names no subsystems; reactions are grouped by the subsystem or pathway that their identifiers have in BiGG, VMH, KEGG or MetaCyc, so a group may be only a fragment of its pathway.
Identifiers like kci:CKCE_0405 are KEGG genes, often of other species, which seem to stand in for this genome's matching genes.

reaction | equation | compartment | EC | gene rule | PMID
Aspartate-Semialdehyde Dehydrogenase | NADPH + 4-Phospho-L-aspartate + H+ ⇌ NADP + L-Aspartate4-semialdehyde + Phosphate | cytosol | 1.2.1.11 | kci:CKCE_0405 | -
3Php Transaminase | phosphoserine + 2-Oxoglutarate ⇌ 3-Phosphonooxypyruvate + L-Glutamate | cytosol | 2.6.1.52 | sutt:SUTMEG_20380 | -
R09800 | Ectoine + H2O ⇌ (2S)-2-acetamido-4-aminobutanoate | cytosol | 3.5.4.44 | rel:REMIM1_PC00109 | -
Creatine amidinohydrolase | Creatine + H2O → Urea + Sarcosine | cytosol | 3.5.3.3 | ppru:FDP22_19585 | -
S-Aminomethyldihydrolipoylprotein:(6S)-Tetrahydrofolate Aminomethyltransferase (Ammonia-Forming) | S-Aminomethyldihydrolipoylprotein + Tetrahydrofolate ⇌ Dihydrolipolprotein + NH3 + 5-10-Methylenetetrahydrofolate | cytosol | 2.1.2.10 | mmas:MYMAC_006077 | -
5,10-Methylenetetrahydrofolate:glycine hydroxymethyltransferase | L-Serine + Tetrahydrofolate ⇌ H2O + Glycine + 5-10-Methylenetetrahydrofolate | cytosol | 2.1.2.1 | sutt:SUTMEG_03680 | -
Rxn0-5234.M.Chlamyexp.L-Allo-Threonine | L-Allothreonine ⇌ Glycine + Acetaldehyde | cytosol | 4.1.2.48, 4.1.2.49, 4.1.2.5 | sutt:SUTMEG_11520 | -
Threonine Aldolase | L-Threonine ⇌ Glycine + Acetaldehyde | cytosol | 4.1.2.5 | sutt:SUTMEG_11520 | -
O-Phospho-L-homoserine phospho-lyase (adding water) | O-Phospho-L-homoserine + H2O → Phosphate + L-Threonine | cytosol | 4.2.3.1, 4.2.99.2 | sutt:SUTMEG_19170 or sutt:SUTMEG_11880 | -
Threonine Deaminase | L-Threonine → NH3 + 2-Oxobutyrate | cytosol | 4.3.1.19 | - | -
D-Serine Ammonia-Lyase | D-Serine → NH3 + Pyruvate | cytosol | 4.3.1.18 | hhu:AR456_13245 | -
L-O-Phosphoserine phosphohydrolase | H2O + phosphoserine → Phosphate + L-Serine | cytosol | 3.1.3.3 | sutt:SUTMEG_07960 | -
Cdp-Diacylglycerol:L-Serine 3-Phosphatidyltransferase | L-Serine + CDP-diacylglycerol ⇌ CMP + ps_BS + H+ | cytosol | 2.7.8.8 | sutt:SUTMEG_18060 | -
L-Serine Ammonia-Lyase | L-Serine → NH3 + Pyruvate | cytosol | 4.2.1.13, 4.3.1.17, 4.3.1.19 | sutt:SUTMEG_04900 | -

Genes: kci:CKCE_0405, sutt:SUTMEG_18060, sutt:SUTMEG_20380, rel:REMIM1_PC00109, sutt:SUTMEG_04900, ppru:FDP22_19585, sutt:SUTMEG_03680, mmas:MYMAC_006077, sutt:SUTMEG_19170, sutt:SUTMEG_11880, sutt:SUTMEG_11520, hhu:AR456_13245, sutt:SUTMEG_07960